Organism: Lactuca sativa
Source: MapMan bin assignment (PLAZA 5.0)

Genes assigned to this bin (5):
Lsat_1_v5_gn_2_116181, Lsat_1_v5_gn_5_164641, Lsat_1_v5_gn_6_14400, Lsat_1_v5_gn_8_18061, Lsat_1_v5_gn_9_20441

MapMan bin: RNA processing > RNA surveillance > mRNA deadenylation-dependent decay > mRNA deadenylation > CCR4-NOT complex > component NOT4
Identifier: 16.4.2.1.2.6
Parent bin: RNA processing > RNA surveillance > mRNA deadenylation-dependent decay > mRNA deadenylation > CCR4-NOT complex
